Organism: Streptomyces jumonjinensis. Proteins placed by automatic annotation (unreviewed entries).

Member: glycerol-3-phosphate dehydrogenase [NAD(P)(+)] (EC 1.1.1.94); glycerol-3-phosphate dehydrogenase (NAD(+)) (EC 1.1.1.8). Genes: gpsA (FF041_13980, A0A646KGV0), gpsA (FF041_18800, A0A646KJJ1)
  sn-glycerol 3-phosphate + NAD(+) = dihydroxyacetone phosphate + NADH + H(+) [RHEA:11092]
  sn-glycerol 3-phosphate + NADP(+) = dihydroxyacetone phosphate + NADPH + H(+) [RHEA:11096]

Pathway: glycerophospholipid metabolism (membrane lipid metabolism) in Streptomyces jumonjinensis.
